Organism: Thermodesulfitimonas autotrophica. Proteins placed by automatic annotation (unreviewed entries).

Member: purine-nucleoside phosphorylase (EC 2.4.2.1). Genes: EDD75_1712 (A0A3N5AF68)
  a purine D-ribonucleoside + phosphate = a purine nucleobase + alpha-D-ribose 1-phosphate [RHEA:19805]

Pathway: purine nucleoside salvage (purine metabolism) in Thermodesulfitimonas autotrophica.
